A KEGG organism pathway
Organism: Halorubrum ruber (Prokaryotes > Archaea > Methanobacteriota > Halorubrum)
Genes are placed on KEGG's reference pathway by orthology. The organism may not use every step.

## Reactions
- 7-Methyl-3-oxo-6-octenoyl-CoA => 5-Methylhex-4-enoyl-CoA. 7-Methyl-3-oxo-6-octenoyl-CoA + CoA <=> 5-Methylhex-4-enoyl-CoA + Acetyl-CoA (R08091, EC 2.3.1.16). Catalysed by acetyl-CoA acyltransferase: J7656_06680.
- 5-Methyl-3-oxo-4-hexenoyl-CoA => 3-Methylcrotonyl-CoA. 5-Methyl-3-oxo-4-hexenoyl-CoA + CoA <=> 3-Methylcrotonyl-CoA + Acetyl-CoA (R08095, EC 2.3.1.16). Catalysed by acetyl-CoA acyltransferase: J7656_06680.
- Links (R)-(+)-Citronellal and Citronellate. (R)-(+)-Citronellal + NAD+ + H2O <=> Citronellate + NADH + H+ (R08087, EC 1.2.1.-). Catalysed by citronellol/citronellal dehydrogenase: J7656_06525.
- Links (S)-(-)-Citronellal and Citronellate. (S)-(-)-Citronellal + NAD+ + H2O <=> Citronellate + NADH + H+ (R08096, EC 1.2.1.-). Catalysed by citronellol/citronellal dehydrogenase: J7656_06525.
- Links beta-Citronellol and (R)-(+)-Citronellal. beta-Citronellol + NAD+ <=> (R)-(+)-Citronellal + NADH + H+ (R10125, EC 1.1.1.-). Catalysed by citronellol/citronellal dehydrogenase: J7656_06525.
- Links (-)-Citronellol and (S)-(-)-Citronellal. (-)-Citronellol + NAD+ <=> (S)-(-)-Citronellal + NADH + H+ (R10126, EC 1.1.1.-). Catalysed by citronellol/citronellal dehydrogenase: J7656_06525.

The pathway described above: Pinene, camphor and geraniol degradation - Halorubrum ruber
KEGG pathway hss00907
Class: Metabolism > Metabolism of terpenoids and polyketides
